EIF5A hypusination in Bimuria novae-zelandiae CBS 107.79

Class: Protein modification. Proteins placed by automatic annotation (unreviewed entries).

Member: deoxyhypusine monooxygenase (EC 1.14.99.29). Genes: LIA1 (BU23DRAFT_555418, A0A6A5V558)
  [eIF5A protein]-deoxyhypusine + AH2 + O2 = [eIF5A protein]-hypusine + A + H2O [RHEA:14101]
